Organism: Punica granatum. Proteins placed by automatic annotation (unreviewed entries).

Other members. Genes: CDL15_Pgr002399 (A0A218XWH5), CRG98_020108 (A0A2I0JT34), LOC116199405 (A0A6P8CMU8), LOC116204067 (A0A6P8D4I0), LOC116210915 (A0A6P8DU02), LOC116215177 (A0A6P8E9I6)

Pathway: protein sumoylation (protein modification) in Punica granatum.
